Oxidative phosphorylation in Campylobacter massiliensis

Class: Energy metabolism. Proteins placed by automatic annotation (unreviewed entries).

Member: cytochrome-c oxidase (EC 7.1.1.9). Genes: ccoN (H7R39_00395, A0A842J6I5)
  4 Fe(II)-[cytochrome c] + O2 + 8 H(+)(in) = 4 Fe(III)-[cytochrome c] + 2 H2O + 4 H(+)(out) [RHEA:11436]
Other members. Genes: H7R39_00410 (A0A842J5A0)
